Organism: Rosa chinensis

Inferred computationally, by protein orthology, from the curated rice pathway; names of forms and residue numbers follow that pathway's proteins.

Steps, following the curated links (steps without a link are placed after those that make their inputs):

Step 1. NADPH + L-Lys + alpha-ketoglutarate-----> SACN + H2O + NADP+
Inputs: 2OG [mitochondrial matrix] + L-Lys [mitochondrial matrix] + NADPH [mitochondrial matrix]
Outputs: H2O + NADP+ [mitochondrial matrix] + SACN [mitochondrial matrix]
Catalyst: LOC112185872 [mitochondrion], saccharopine dehydrogenase (NADP+, L-lysine-forming) activity (EC 1.5.1.8)
Where:
  2OG = 2-oxoglutarate(2-)
  L-Lys = L-lysinium(1+)
  SACN = L-saccharopinate(1-)

Step 2. Saccharopine ---> 2-aminoadipate-6-semialdehyde
Inputs: H2O + SACN [plastid] + NAD+ [plastid stroma]
Outputs: 2-aminoadipate-6-semialdehyde [plastid] + L-Glu [plastid stroma] + NADH [plastid stroma]
Catalyst: LOC112201954 [plastid], saccharopine dehydrogenase (NAD+, L-glutamate-forming) activity (EC 1.5.1.9)
Where:
  2-aminoadipate-6-semialdehyde = allysine
  L-Glu = L-glutamate(1-)

Step 3. 2-aminoadipate-6-semialdehyde + NAD + H2O ---> alpha-aminoadipate + NADH
Inputs: H2O + 2-aminoadipate-6-semialdehyde [mitochondrial matrix] + NAD+ [mitochondrial matrix]
Outputs: alpha-aminoadipate [mitochondrial matrix] + NADH [mitochondrial matrix]
Catalyst: LOC112187805 [mitochondrial matrix], L-aminoadipate-semialdehyde dehydrogenase [NAD(P)+] activity (EC 1.2.1.31)
Where:
  alpha-aminoadipate = 2-aminoadipic acid

Step 4. 2-ketoadipate + lipoamide ---> S-glutaryldihydroliopamide + CO2
Inputs: 2-OA + LIPAM
Outputs: S-glutaryldihydrolipoamide + CO2
Compartment: mitochondrial matrix
Catalyst: Homologues of 2-oxoglutarate dehydrogenase E1 component, oxoglutarate dehydrogenase (succinyl-transferring) activity (EC 1.2.4.2)
Where:
  2-OA = 2-oxoadipate(2-)
  LIPAM = lipoamide
  S-glutaryldihydrolipoamide = S(8)-glutaryldihydrolipoamide
  Homologues of 2-oxoglutarate dehydrogenase E1 component = any of LOC112182630, LOC112182627
Followed by: step 5

Step 5. S-glutaryldihydrolipoamide + succinyl-CoA ----> Glutaryl-CoA + S-succinyldihydrolipoamide
Inputs: S-glutaryldihydrolipoamide + SUCC-CoA
Outputs: S-succinyldihydrolipoamide + GL-CoA
Compartment: mitochondrial matrix
Catalyst: Homologues of 2-oxoglutarate dehydrogenase E2 component, dihydrolipoyllysine-residue succinyltransferase activity (EC 2.3.1.61)
Where:
  SUCC-CoA = succinyl-CoA(5-)
  S-succinyldihydrolipoamide = S(8)-succinyldihydrolipoamide
  GL-CoA = glutaryl-CoA(5-)
  Homologues of 2-oxoglutarate dehydrogenase E2 component = any of LOC112166144, RchiOBHm_Chr2g0119431, LOC112185831

Members (8): LOC112166144, LOC112182627, LOC112182630, LOC112185831, LOC112185872, LOC112187805, LOC112201954, RchiOBHm_Chr2g0119431

These steps make up the pathway: Lysine degradation II
Plant Reactome R-RCH-1119365

Part of: Amino acid catabolism